A KEGG organism pathway
Organism: Panthera tigris altaica (Amur tiger) (Eukaryotes > Animals > Mammals > Carnivora)
The steps and any description are KEGG's general ones. This genome's genes are matched to them by orthology.

Interactions and regulation (reference wiring, genes placed by orthology)
* Key: -> activation, -| inhibition, => induced expression, =| repressed expression, --- binding, -+- dissociation, ..> indirect effect, -/- lost interaction, ... state change.
* RLN2 -> RXFP1
* RXFP1 --- GNAO1; GNAS; GNAI3/GNAI1/GNAI2
* GNAO1 -| ADCY5
* GNAO1 --- GNB1 group (GNB1, GNB2, GNB3, GNB4, GNB5, GNG2, GNG3, GNG4, GNG7, GNG10, GNG11, GNG12, GNG13, GNGT1, GNGT2)
* ADCY5 -> 3',5'-Cyclic AMP
* 3',5'-Cyclic AMP -> PRKACA/PRKACB
* PRKACA/PRKACB -> CREB1 group (CREB1, ATF2, ATF4, CREB3L2, CREB3L1, CREB3, CREB3L4, CREB3L3, CREB5, ATF6B); NFKBIA (phosphorylation)
* CREB1 group => VEGFA group (VEGFA, VEGFB, VEGFC, VEGFD)
* NFKBIA -+- NFKB1/RELA
* NFKB1/RELA => VEGFA group; NOS2; MMP2/MMP9
* GNB1 group -> PIK3CD group (PIK3CD, PIK3CA, PIK3CB, PIK3R3, PIK3R1, PIK3R2)
* PIK3CD group -> Phosphatidylinositol-3,4,5-trisphosphate
* PIK3CD group -> RAF1 (indirect effect)
* Phosphatidylinositol-3,4,5-trisphosphate -> AKT3/AKT2; 102960685 [PRKCZ]/102960973 [PRKCZ]
* 102960685 [PRKCZ]/102960973 [PRKCZ] -> ADCY5 (indirect effect)
* AKT3/AKT2 -> NOS3 (phosphorylation)
* NOS3 -> Nitric oxide
* Nitric oxide => MMP1/102951453 [MMP1]; MMP9; MMP2; MMP13 (indirect effect)
* Nitric oxide -| SMAD2
* SMAD2 => ACTA2; COL1A1 group (COL1A1, COL1A2, COL3A1, COL4A6, COL4A5, COL4A4, COL4A3, COL4A2, COL4A1)
* RAF1 -> MAP2K1/MAP2K2 (phosphorylation)
* MAP2K1/MAP2K2 -> MAPK3/MAPK1 (phosphorylation)
* MAPK3/MAPK1 => VEGFA group; MMP2/MMP9; NOS1 (indirect effect)
* GNAS -> ADCY5
* GNAS --- GNB1 group
* GNAI3/GNAI1/GNAI2 --- GNB1 group
* MMP2 -> EDN1
* EDN1 -> EDNRB
* EDNRB --- GNAO1; GNAI3/GNAI1/GNAI2
* MMP9 -> EDN1
* NOS1 -> Nitric oxide
* NOS2 -> Nitric oxide
* TGFB1 -> the complex of TGFBR1 + TGFBR2
* the complex of TGFBR1 + TGFBR2 -> SMAD2
* RLN2 -> RXFP2
* RXFP2 --- GNAO1; GNAS
* GNAO1 -| ADCY1 group (ADCY1, ADCY2, ADCY3, ADCY4, ADCY5, ADCY6, ADCY7, ADCY8, ADCY9)
* ADCY1 group -> 3',5'-Cyclic AMP
* GNAS -> ADCY1 group
* RLN3 -> RXFP3
* RXFP3 --- GNAO1; GNAI3/GNAI1/GNAI2; ARRB1/ARRB2
* RXFP3 -> EGFR (indirect effect)
* GNB1 group -> PLCB2 group (PLCB2, PLCB4, PLCB1, PLCB3)
* PLCB2 group -> PRKCA (indirect effect)
* PRKCA -> NFKBIA (indirect effect)
* PRKCA -> MAP2K4/MAP2K7; HRAS/KRAS/NRAS
* HRAS/KRAS/NRAS -> RAF1
* MAPK3/MAPK1 -> JUN/FOS
* MAP2K4/MAP2K7 -> MAPK12 group (MAPK12, MAPK11, MAPK13, MAPK14); MAPK8/MAPK10/MAPK9 (phosphorylation)
* MAPK8/MAPK10/MAPK9 -> JUN/FOS (phosphorylation)
* MAPK12 group -> JUN/FOS (phosphorylation)
* PIK3CD group -> SRC
* SRC -> SHC1 group (SHC1, SHC2, SHC3, SHC4)
* SHC1 group -> SOS1/SOS2
* SOS1/SOS2 -> HRAS/KRAS/NRAS
* GNAI3/GNAI1/GNAI2 -| ADCY1 group
* EGFR -> GRB2
* GRB2 -> SHC1 group
* GNA15 -> PLCB2 group
* PLCB2 group -> D-myo-Inositol 1,4,5-trisphosphate; Diacylglycerol

Genes
* PIK3CD (102953082): phosphatidylinositol-4,5-bisphosphate 3-kinase catalytic subunit delta [K00922; EC 2.7.1.153]
* PIK3CA (102965070): phosphatidylinositol-4,5-bisphosphate 3-kinase catalytic subunit alpha [K00922; EC 2.7.1.153]
* PIK3CB (102972487): phosphatidylinositol-4,5-bisphosphate 3-kinase catalytic subunit beta [K00922; EC 2.7.1.153]
* 102951453: interstitial collagenase-like [K01388; EC 3.4.24.7]
* MMP1 (102970572): matrix metallopeptidase 1 [K01388; EC 3.4.24.7]
* MMP2 (102956398): matrix metallopeptidase 2 [K01398; EC 3.4.24.24]
* MMP9 (102959269): matrix metallopeptidase 9 [K01403; EC 3.4.24.35]
* NFKB1 (102964232): nuclear factor kappa B subunit 1 [K02580]
* PIK3R3 (102949853): phosphoinositide-3-kinase regulatory subunit 3 [K02649]
* PIK3R1 (102952993): phosphoinositide-3-kinase regulatory subunit 1 [K02649]
* PIK3R2 (102967709): phosphoinositide-3-kinase regulatory subunit 2 [K02649]
* PRKCA (102968590): protein kinase C alpha [K02677; EC 2.7.11.13]
* HRAS (102952119): HRas proto-oncogene, GTPase [K02833]
* SOS1 (102949403): SOS Ras/Rac guanine nucleotide exchange factor 1 [K03099]
* SOS2 (102950748): SOS Ras/Rho guanine nucleotide exchange factor 2 [K03099]
* EDNRB (102948490): endothelin receptor type B [K04198]
* RXFP1 (102949208): relaxin/insulin like family peptide receptor 1 [K04306]
* RXFP2 (102965376): relaxin/insulin like family peptide receptor 2 [K04307]
* PRKACA (102948983): protein kinase cAMP-activated catalytic subunit alpha [K04345; EC 2.7.11.11]
* PRKACB (102972158): protein kinase cAMP-activated catalytic subunit beta [K04345; EC 2.7.11.11]
* GNG12 (102951416): G protein subunit gamma 12 [K04347]
* EGFR (102967370): epidermal growth factor receptor [K04361; EC 2.7.10.1]
* GRB2 (102970459): growth factor receptor bound protein 2 [K04364]
* RAF1 (102955852): Raf-1 proto-oncogene, serine/threonine kinase [K04366; EC 2.7.11.1]
* MAP2K1 (102969757): mitogen-activated protein kinase kinase 1 [K04368; EC 2.7.12.2]
* MAP2K2 (102956808): mitogen-activated protein kinase kinase 2 [K04369; EC 2.7.12.2]
* MAPK3 (102960964): mitogen-activated protein kinase 3 [K04371; EC 2.7.11.24]
* MAPK1 (102964841): mitogen-activated protein kinase 1 [K04371; EC 2.7.11.24]
* ATF4 (102950077): activating transcription factor 4 [K04374]
* FOS (102952769): Fos proto-oncogene, AP-1 transcription factor subunit [K04379]
* TGFBR2 (102958413): transforming growth factor beta receptor 2 [K04388; EC 2.7.11.30]
* MAP2K4 (102966812): mitogen-activated protein kinase kinase 4 [K04430; EC 2.7.12.2]
* MAP2K7 (102949140): mitogen-activated protein kinase kinase 7 [K04431; EC 2.7.12.2]
* ARRB1 (102950573): arrestin beta 1 [K04439]
* ARRB2 (102970356): arrestin beta 2 [K04439]
* MAPK8 (102950880): mitogen-activated protein kinase 8 [K04440; EC 2.7.11.24]
* MAPK10 (102959159): mitogen-activated protein kinase 10 [K04440; EC 2.7.11.24]
* MAPK9 (102963096): mitogen-activated protein kinase 9 [K04440; EC 2.7.11.24]
* MAPK12 (102960306): mitogen-activated protein kinase 12 [K04441; EC 2.7.11.24]
* MAPK11 (102960590): mitogen-activated protein kinase 11 [K04441; EC 2.7.11.24]
* MAPK13 (102968191): mitogen-activated protein kinase 13 [K04441; EC 2.7.11.24]
* MAPK14 (102968482): mitogen-activated protein kinase 14 [K04441; EC 2.7.11.24]
* JUN (102958666): Jun proto-oncogene, AP-1 transcription factor subunit [K04448]
* ATF2 (102954603): activating transcription factor 2 [K04450]
* AKT3 (102952603): AKT serine/threonine kinase 3 [K04456; EC 2.7.11.1]
* AKT2 (102954757): AKT serine/threonine kinase 2 [K04456; EC 2.7.11.1]
* SMAD2 (102971687): SMAD family member 2 [K04500]
* GNAO1 (102958483): G protein subunit alpha o1 [K04534]
* GNB1 (102950533): G protein subunit beta 1 [K04536]
* GNB2 (102955271): G protein subunit beta 2 [K04537]
* GNB4 (102963895): G protein subunit beta 4 [K04538]
* GNB5 (102954935): G protein subunit beta 5 [K04539]
* GNG3 (102968307): G protein subunit gamma 3 [K04540]
* GNG4 (102953604): G protein subunit gamma 4 [K04541]
* GNG7 (102963799): G protein subunit gamma 7 [K04543]
* GNG10 (102956095): G protein subunit gamma 10 [K04545]
* GNG11 (102972135): G protein subunit gamma 11 [K04546]
* GNG13 (102949358): G protein subunit gamma 13 [K04547]
* GNGT1 (102972425): G protein subunit gamma transducin 1 [K04548]
* GNGT2 (102967045): G protein subunit gamma transducin 2 [K04549]
* GNAI3 (102951159): G protein subunit alpha i3 [K04630]
* GNAI1 (102954501): G protein subunit alpha i1 [K04630]
* GNAI2 (102962946): G protein subunit alpha i2 [K04630]
* GNAS (102964541): GNAS complex locus [K04632]
* GNA15 (102961627): guanine nucleotide-binding protein subunit alpha-15 [K04637]
* TGFBR1 (102950020): transforming growth factor beta receptor 1 [K04674; EC 2.7.11.30]
* NFKBIA (102956127): NFKB inhibitor alpha [K04734]
* RELA (102951132): RELA proto-oncogene, NF-kB subunit [K04735]
* VEGFA (102954556): vascular endothelial growth factor A [K05448]
* VEGFC (102952237): vascular endothelial growth factor C [K05449]
* VEGFD (102965995): vascular endothelial growth factor D [K05449]
* SRC (102968822): SRC proto-oncogene, non-receptor tyrosine kinase [K05704; EC 2.7.10.2]
* PLCB2 (102959485): phospholipase C beta 2 [K05858; EC 3.1.4.11]
* PLCB4 (102960646): phospholipase C beta 4 [K05858; EC 3.1.4.11]
* PLCB1 (102961121): phospholipase C beta 1 [K05858; EC 3.1.4.11]
* PLCB3 (102961437): phospholipase C beta 3 [K05858; EC 3.1.4.11]
* CREB1 (102971333): cAMP responsive element binding protein 1 [K05870]
* COL1A1 (102967512): collagen type I alpha 1 chain [K06236]
* COL1A2 (102971076): collagen type I alpha 2 chain [K06236]
* COL4A6 (102951304): collagen type IV alpha 6 chain [K06237]
* COL4A5 (102951890): collagen type IV alpha 5 chain [K06237]
* COL4A4 (102962233): collagen type IV alpha 4 chain [K06237]
* COL4A3 (102965883): collagen type IV alpha 3 chain [K06237]
* COL4A2 (102965922): collagen type IV alpha 2 chain [K06237]
* COL4A1 (102966202): collagen type IV alpha 1 chain [K06237]
* SHC1 (102949026): SHC adaptor protein 1 [K06279]
* GNB3 (102953535): G protein subunit beta 3 [K07825]
* GNG2 (102962902): G protein subunit gamma 2 [K07826]
* KRAS (102957350): KRAS proto-oncogene, GTPase [K07827]
* NRAS (102952980): neuroblastoma RAS viral oncogene homolog [K07828]
* MMP13 (102969710): matrix metallopeptidase 13 [K07994; EC 3.4.24.-]
* ADCY1 (102961712): adenylate cyclase 1 [K08041; EC 4.6.1.1]
* ADCY2 (102949732): adenylate cyclase 2 [K08042; EC 4.6.1.1]
* ADCY3 (102952000): adenylate cyclase 3 [K08043; EC 4.6.1.1]
* ADCY4 (102965866): adenylate cyclase 4 [K08044; EC 4.6.1.1]
* ADCY5 (102969833): adenylate cyclase 5 [K08045; EC 4.6.1.1]
* ADCY6 (102949044): adenylate cyclase 6 [K08046; EC 4.6.1.1]
* ADCY7 (102972917): adenylate cyclase 7 [K08047; EC 4.6.1.1]
* ADCY8 (102948581): adenylate cyclase 8 [K08048; EC 4.6.1.1]
* ADCY9 (102969003): adenylate cyclase 9 [K08049; EC 4.6.1.1]
* RXFP3 (102959191): relaxin/insulin like family peptide receptor 3 [K08397]
* CREB5 (102972337): cAMP responsive element binding protein 5 [K09047]
* CREB3L2 (102949496): cAMP responsive element binding protein 3 like 2 [K09048]
* CREB3L1 (102949885): cAMP responsive element binding protein 3 like 1 [K09048]
* CREB3 (102950730): cAMP responsive element binding protein 3 [K09048]
* CREB3L4 (102954009): cAMP responsive element binding protein 3 like 4 [K09048]
* CREB3L3 (102956516): cAMP responsive element binding protein 3 like 3 [K09048]
* ATF6B (102965640): activating transcription factor 6 beta [K09049]
* ACTA2 (102950751): actin, alpha 2, smooth muscle, aorta [K12313]
* NOS1 (102962715): nitric oxide synthase 1 [K13240; EC 1.14.13.39]
* NOS2 (102950049): nitric oxide synthase 2 [K13241; EC 1.14.13.39]
* NOS3 (102967516): nitric oxide synthase 3 [K13242; EC 1.14.13.39]
* TGFB1 (102951285): transforming growth factor beta 1 [K13375]
* EDN1 (102969504): endothelin 1 [K16366]
* VEGFB (102961989): vascular endothelial growth factor B [K16858]
* SHC2 (102954336): SHC adaptor protein 2 [K17447]
* SHC3 (102965813): SHC adaptor protein 3 [K17448]
* SHC4 (102955115): SHC adaptor protein 4 [K17449]
* 102960685: protein kinase C zeta type-like [K18952; EC 2.7.11.13]
* 102960973: protein kinase C zeta type [K18952; EC 2.7.11.13]
* COL3A1 (102969118): collagen type III alpha 1 chain [K19720]
* RLN2 (102950044): relaxin 2 [K21998]
* RLN3 (102950450): relaxin 3 [K22000]
* INSL5 (102956396): insulin like 5 [K22001]

This pathway is Relaxin signaling pathway - Panthera tigris altaica (Amur tiger).
KEGG pathway ptg04926
Class: Organismal Systems > Endocrine system

Human relaxin-2 ("relaxin"), originally identified as a peptidic hormone of pregnancy, is now known to exert a range of pleiotropic effects including vasodilatory, anti-fibrotic and angiogenic effects in both males and females. It belongs to the so-called relaxin peptide family which includes the insulin-like peptides INSL3 and INSL5, and relaxin-3 (H3) as well as relaxin. INSL3 has clearly defined specialist roles in male and female reproduction, relaxin-3 is primarily a neuropeptide involved in stress and metabolic control, and INSL5 is widely distributed particularly in the gastrointestinal tract. These members of relaxin peptide family exert such effects binding to different kinds of receptors, classified as relaxin family peptide (RXFP) receptors: RXFP1, RXFP2, RXFP3, and RXFP4. These G protein-coupled receptors predominantly bind relaxin, INSL3, relaxin-3, and INSL-5, respectively. RXFP1 activates a wide spectrum of signaling pathways to generate second messengers that include cAMP and nitric oxide, whereas RXFP2 activates a subset of these pathways. Both RXFP3 and RXFP4 inhibit cAMP production, and RXFP3 activate MAP kinases.
